Organism: Oryza sativa Japonica Group

Receptors in cell-cell communication lists:
1. Os03g0333200: listed by PlantPhoneDB; from orthologs
2. Os06g0334300: listed by PlantPhoneDB; from orthologs
3. Q75IR9: listed by PlantPhoneDB; from orthologs
4. Q7XTT9: listed by PlantPhoneDB; from orthologs
5. Q94EF4: listed by PlantPhoneDB; from orthologs
6. Q94HA8: listed by PlantPhoneDB; from orthologs

Ligand: Os06g0126250